2-dehydro-3-deoxy-D-gluconate degradation in Photorhabdus khanii NC19

Class: Carbohydrate acid metabolism. Proteins placed by automatic annotation (unreviewed entries).

Sub-pathway: D-glyceraldehyde 3-phosphate and pyruvate from 2-dehydro-3-deoxy-D-gluconate
Step 2 of 2: 2-dehydro-3-deoxy-phosphogluconate aldolase (EC 4.1.2.14); 2-dehydro-3-deoxy-phosphogluconate/2-dehydro-3-deoxy-6-phosphogalactonate aldolase (EC 4.1.2.55). Genes: PTE_02345 (W3V742)
  2-dehydro-3-deoxy-6-phospho-D-gluconate = D-glyceraldehyde 3-phosphate + pyruvate [RHEA:17089]
